FAD biosynthesis in Oceanobacillus picturae

Class: Cofactor biosynthesis. Proteins placed by automatic annotation (unreviewed entries).

Sub-pathway: FAD from FMN
Step 1 of 1: FAD synthase (EC 2.7.7.2); riboflavin kinase (EC 2.7.1.26). Genes: ribF (BN988_00646, W9A8W0)
  FMN + ATP + H(+) = FAD + diphosphate [RHEA:17237]
  riboflavin + ATP = FMN + ADP + H(+) [RHEA:14357]
